# Nicotine addiction - Dasypus novemcinctus (nine-banded armadillo)
KEGG pathway dnm05033
Organism: Dasypus novemcinctus (nine-banded armadillo) (Eukaryotes > Animals > Mammals > other Eutheria)
Projected from a reference pathway through KEGG orthologs, so not all of it need apply to this organism.
Class: Human Diseases > Substance dependence

Nicotine is one of the main psychoactive ingredients in tobacco that contributes to the harmful tobacco smoking habit. A common feature of addictive drugs, including nicotine, is that they increase dopamine (DA) release in the nucleus accumbens (NAc). The principal dopaminergic projections to NAc arise from neurons in the ventral tegmental area (VTA). In the VTA, alpha6- and alpha4beta2-containing nAChRs (alpha6*-AChRs and alpha4beta2*-AChRs, respectively) are located on GABAergic terminals and provide inhibitory inputs onto DAergic neuons, while alpha7*-nAChRs are located on glutamatergic terminals and activation of these receptors enhances glutamate release and increases excitability of DAergic neurons. Nicotine acts as an agonist to activate and desensitize these nicotinic acetylcholine receptors (nAChRs). After a short exposure to nicotine, alpha6*- and alpha4beta2*- nAChRs on GABAergic afferents are desensitized, decreasing GABA release and decreasing local inhibition of DA neurons. But the alpha7*-nAChRs on glutamatergic afferents remain active and enhance glutamate excitation of the DA neurons, leading to increased DA release in the NAc -and so facilitate the reinforcing effects of nicotine.

## Interactions and regulation (reference wiring, genes placed by orthology)
  Acetylcholine activates CHRNA6.
  Nicotine binds CHRNA6.
  4-Aminobutanoate activates GABRA6 group (GABRA6, GABRA4, GABRA2, GABRA1, GABRA5, GABRA3, GABRB1, GABRB2, GABRB3, GABRG3, GABRG1, GABRG2, GABRD, GABRE, GABRQ, GABRP, GABRR1, GABRR2, 101442415 [GABRR]).
  Acetylcholine activates CHRNA4/CHRNB2.
  Nicotine binds CHRNA4/CHRNB2.
  Acetylcholine activates CHRNA7.
  Nicotine activates CHRNA7.
  L-Glutamate activates GRIN2A group (GRIN2A, GRIN2B, GRIN2C, GRIN3A, GRIN3B) and GRIA1 group (GRIA1, GRIA2, GRIA3, GRIA4).

## Genes
  CACNA1A (101424427): voltage-dependent P/Q-type calcium channel subunit alpha-1A [K04344]
  CHRNA4 (101413759): neuronal acetylcholine receptor subunit alpha-4 [K04806]
  CHRNA6 (101435031): neuronal acetylcholine receptor subunit alpha-6 isoform X1 [K04808]
  CHRNA7 (101446663): CHRNA7-FAM7A fusion protein [K04809]
  CHRNB2 (101425794): neuronal acetylcholine receptor subunit beta-2 [K04813]
  GABRA6 (101412265): gamma-aminobutyric acid receptor subunit alpha-6 [K05175]
  GABRA4 (101418542): LOW QUALITY PROTEIN: gamma-aminobutyric acid receptor subunit alpha-4 [K05175]
  GABRA2 (101424155): gamma-aminobutyric acid receptor subunit alpha-2 isoform X1 [K05175]
  GABRA1 (101445239): gamma-aminobutyric acid receptor subunit alpha-1 [K05175]
  GABRA5 (101445686): gamma-aminobutyric acid receptor subunit alpha-5 [K05175]
  GABRA3 (101447107): gamma-aminobutyric acid receptor subunit alpha-3 isoform X2 [K05175]
  GABRB1 (101444811): gamma-aminobutyric acid receptor subunit beta-1 [K05181]
  GABRB2 (101445685): gamma-aminobutyric acid receptor subunit beta-2 [K05181]
  GABRB3 (101446603): gamma-aminobutyric acid receptor subunit beta-3 [K05181]
  GABRD (101423562): gamma-aminobutyric acid receptor subunit delta [K05184]
  GABRE (101447543): LOW QUALITY PROTEIN: gamma-aminobutyric acid receptor subunit epsilon [K05185]
  GABRG3 (101410956): gamma-aminobutyric acid receptor subunit gamma-3 [K05186]
  GABRG1 (101424600): gamma-aminobutyric acid receptor subunit gamma-1 isoform X2 [K05186]
  GABRG2 (101444486): gamma-aminobutyric acid receptor subunit gamma-2 isoform X1 [K05186]
  GABRP (101427975): gamma-aminobutyric acid receptor subunit pi [K05189]
  101442415: LOW QUALITY PROTEIN: gamma-aminobutyric acid receptor subunit rho-3 [K05190]
  GABRR1 (101446475): gamma-aminobutyric acid receptor subunit rho-1 [K05190]
  GABRR2 (101447207): gamma-aminobutyric acid receptor subunit rho-2 [K05190]
  GABRQ (101411900): gamma-aminobutyric acid receptor subunit theta [K05192]
  GRIA1 (101432953): glutamate receptor 1 [K05197]
  GRIA2 (101435246): glutamate receptor 2 isoform X7 [K05198]
  GRIA3 (101430250): glutamate receptor 3 isoform X1 [K05199]
  GRIA4 (101419875): glutamate receptor 4 isoform X1 [K05200]
  GRIN2A (101413339): glutamate receptor ionotropic, NMDA 2A [K05209]
  GRIN2B (101435311): glutamate receptor ionotropic, NMDA 2B [K05210]
  GRIN2C (101427610): LOW QUALITY PROTEIN: glutamate receptor ionotropic, NMDA 2C [K05211]
  GRIN3A (101441846): glutamate receptor ionotropic, NMDA 3A [K05213]
  GRIN3B (101437569): glutamate receptor ionotropic, NMDA 3B [K05214]
  SLC17A7 (101420476): LOW QUALITY PROTEIN: vesicular glutamate transporter 1 [K12302]
  SLC17A6 (101421581): vesicular glutamate transporter 2 [K12302]
  SLC17A8 (101436934): vesicular glutamate transporter 3 [K12302]
  SLC32A1 (101430279): vesicular inhibitory amino acid transporter [K15015]
